Organism: Stenotrophomonas chelatiphaga. Proteins placed by automatic annotation (unreviewed entries).

Sub-pathway: 7,8-dihydroneopterin triphosphate from GTP
Step 1 of 1: GTP cyclohydrolase I (EC 3.5.4.16). Genes: folE (ABB28_09340, A0A0R0D6A4)
  GTP + H2O = 7,8-dihydroneopterin 3'-triphosphate + formate + H(+) [RHEA:17473]

Pathway: 7,8-dihydroneopterin triphosphate biosynthesis (cofactor biosynthesis) in Stenotrophomonas chelatiphaga.
